AGORA2 Exiguobacterium marinum ERR2221224: Methionine and cysteine metabolism
Organism: Exiguobacterium marinum ERR2221224
17 reactions and 18 genes.

reaction | equation | compartment | EC | gene rule | PMID
2-Hydroxy-3-keto-5-methylthiopentenyl-1-phosphate isomerase | 2-Hydroxy-3-keto-5-methylthiopentenyl-1-phosphate -> 2,3-diketo-5-methylthio-1-phosphopentane | cytosol | 5.3.2.5 | ERR2221224.contigs.RAST.CDS.1733 | -
Acireductone Synthase (Homo Sapiens) | 2,3-diketo-5-methylthio-1-phosphopentane + Water -> 1,2-Dihydroxy-5-(Methylthio)Pent-1-En-3-One + proton + hydrogenphosphate | cytosol | - | ERR2221224.contigs.RAST.CDS.1732 | -
Acireductone Dixoygenase 1 (Homo Sapiens) | 1,2-Dihydroxy-5-(Methylthio)Pent-1-En-3-One + O2 -> 2-keto-4-methylthiobutyrate + Formate + proton | cytosol | - | ERR2221224.contigs.RAST.CDS.1730 | -
2-keto-4-methylthiobutyrate transamination | 2-keto-4-methylthiobutyrate + L-glutamate -> 2-Oxoglutarate + L-methionine | cytosol | 2.6.1.5, 2.6.1.57 | ERR2221224.contigs.RAST.CDS.1368 | -
Methionine Adenosyltransferase | ATP + Water + L-methionine -> S-Adenosyl-L-methionine + hydrogenphosphate + Diphosphate | cytosol | 2.5.1.6 | ERR2221224.contigs.RAST.CDS.2982 | -
S-Adenosyl-L-methionine DNA cytosine-5--methyltransferase | S-Adenosyl-L-methionine + DNA cytosine -> S-Adenosyl-L-homocysteine + DNA 5-methylcytosine + proton | cytosol | - | ERR2221224.contigs.RAST.CDS.2582 | -
S-adenosylhomocysteine nucleosidase reversible | S-Adenosyl-L-homocysteine + Water <-> Adenine + S-Ribosyl-L-homocysteine | cytosol | 3.2.2.9 | ERR2221224.contigs.RAST.CDS.1234 and ERR2221224.contigs.RAST.CDS.1234 | -
S-ribosylhomocysteine cleavage enzyme | S-Ribosyl-L-homocysteine -> 4,5-dihydroxy-2,3-pentanedione + L-homocysteine | cytosol | 4.4.1.21 | ERR2221224.contigs.RAST.CDS.2581 | -
Cystathionine Beta-Synthase | L-homocysteine + L-serine -> L-cystathionine + Water | cytosol | 4.2.1.22 | ERR2221224.contigs.RAST.CDS.2580 | -
Cystathionine G-Lyase | L-cystathionine + Water -> 2-Oxobutanoate + L-cysteine + Ammonium | cytosol | 4.4.1.1 | ERR2221224.contigs.RAST.CDS.2579 | -
Cysteine Desulfhydrase | L-cysteine + Water -> Hydrogen sulfide + Ammonium + Pyruvate | cytosol | 4.4.1.1 | ERR2221224.contigs.RAST.CDS.2579 or ERR2221224.contigs.RAST.CDS.1379 | -
cysteine synthase | O-Acetyl-L-serine + Hydrogen sulfide -> Acetate + L-cysteine + proton | cytosol | 2.5.1.47 | ERR2221224.contigs.RAST.CDS.658 | -
cysteine synthase (Thiosulfate) | O-Acetyl-L-serine + Reduced thioredoxin + thiosulfate(2-) <-> Acetate + L-cysteine + proton + Sulfite + Oxidized thioredoxin | cytosol | 2.5.1.47 | ERR2221224.contigs.RAST.CDS.658 | -
L-methionine-S-oxide reductase, reversible | L-Methionine Sulfoxide + Reduced thioredoxin <-> Water + L-methionine + Oxidized thioredoxin | cytosol | 1.8.4.13, 1.8.4.14 | ERR2221224.contigs.RAST.CDS.2149 or ERR2221224.contigs.RAST.CDS.271 or ERR2221224.contigs.RAST.CDS.557 | -
cystathionine b-lyase | L-cystathionine + Water -> L-homocysteine + Ammonium + Pyruvate | cytosol | 4.4.1.8 | ERR2221224.contigs.RAST.CDS.1379 | -
Serine acetyltransferase (EC 2.3.1.30) | Acetyl-CoA + L-serine -> O-Acetyl-L-serine + Coenzyme A | cytosol | 2.3.1.30 | ERR2221224.contigs.RAST.CDS.948 | -
L-Serine Ammonia-Lyase Ec:4.3.1.17 | L-serine -> Ammonium + Pyruvate | cytosol | 4.3.1.17 | ERR2221224.contigs.RAST.CDS.1110 and ERR2221224.contigs.RAST.CDS.1109 | -